Pathway: One carbon pool by folate - Phreatobacter stygius
KEGG pathway pstg00670
Organism: Phreatobacter stygius (Prokaryotes > Bacteria > Alphaproteobacteria > Phreatobacter)
The steps and any description are KEGG's general ones. This genome's genes are matched to them by orthology.
Class: Metabolism > Metabolism of cofactors and vitamins

[C1-unit interconversion, prokaryotes (module M00140, complete in this genome)]
Step 1: Tetrahydrofolate <=> 5,10-Methylenetetrahydrofolate. 5,10-Methylenetetrahydrofolate + Glycine + H2O <=> Tetrahydrofolate + L-Serine (R00945, EC 2.1.2.1). Catalysed by glycine hydroxymethyltransferase: E8M01_14265, E8M01_27125.
Step 2: 5,10-Methylenetetrahydrofolate <=> 5,10-Methenyltetrahydrofolate. 5,10-Methylenetetrahydrofolate + NADP+ <=> 5,10-Methenyltetrahydrofolate + NADPH (R01220, EC 1.5.1.5). Catalysed by methylenetetrahydrofolate dehydrogenase (NADP+) / methenyltetrahydrofolate cyclohydrolase: folD (E8M01_16170).
Step 3: 5,10-Methenyltetrahydrofolate <=> 10-Formyltetrahydrofolate. 5,10-Methenyltetrahydrofolate + H2O <=> 10-Formyltetrahydrofolate + H+ (R01655, EC 3.5.4.9). Catalysed by methylenetetrahydrofolate dehydrogenase (NADP+) / methenyltetrahydrofolate cyclohydrolase: folD.
Step 4: 10-Formyltetrahydrofolate <=> Tetrahydrofolate. Tetrahydrofolate + Formate + ATP <=> ADP + Orthophosphate + 10-Formyltetrahydrofolate (R00943, EC 6.3.4.3). Catalysed by formate--tetrahydrofolate ligase: E8M01_16745.

[Methionine degradation (module M00035, partly present)]
Step 1: L-Methionine => S-Adenosyl-L-methionine. Orthophosphate + Diphosphate + S-Adenosyl-L-methionine <=> ATP + L-Methionine + H2O (R00177, EC 2.5.1.6). Catalysed by S-adenosylmethionine synthetase: E8M01_19430.
Step 2: S-Adenosyl-L-methionine => S-Adenosyl-L-homocysteine. S-Adenosyl-L-methionine + DNA cytosine <=> S-Adenosyl-L-homocysteine + 5-Methylcytosine in DNA (R04858, EC 2.1.1.37). Catalysed by DNA (cytosine-5)-methyltransferase 1: dcm (E8M01_02185).
Step 3: S-Adenosyl-L-homocysteine => L-Homocysteine. S-Adenosyl-L-homocysteine + H2O <=> Adenosine + L-Homocysteine (R00192, EC 3.13.2.1). Catalysed by adenosylhomocysteinase: E8M01_09670.
Step 4: L-Serine + L-Homocysteine => L-Cystathionine. Reaction R01290. No gene is listed for this step.

[Further reactions]
- 5-Methyltetrahydrofolate <=> Tetrahydrofolate. 5-Methyltetrahydrofolate + L-Homocysteine <=> Tetrahydrofolate + L-Methionine (R00946, EC 2.1.1.13). Catalysed by 5-methyltetrahydrofolate--homocysteine methyltransferase: metH (E8M01_02820).
- Tetrahydrofolate <=> 5,10-Methylenetetrahydrofolate. [Protein]-S8-aminomethyldihydrolipoyllysine + Tetrahydrofolate <=> Dihydrolipoylprotein + 5,10-Methylenetetrahydrofolate + Ammonia (R04125, EC 2.1.2.10). Catalysed by glycine cleavage system T protein (aminomethyltransferase): gcvT (E8M01_21755).
- 5,10-Methylenetetrahydrofolate <=> Dihydrofolate. dUMP + 5,10-Methylenetetrahydrofolate <=> Dihydrofolate + dTMP (R02101, EC 2.1.1.45). Catalysed by thymidylate synthase: E8M01_17150.
- Dihydrofolate <=> Tetrahydrofolate. Tetrahydrofolate + NAD+ <=> Dihydrofolate + NADH + H+ (R00936, EC 1.5.1.3). Catalysed by dihydrofolate reductase: E8M01_17160.
- Dihydrofolate <=> Tetrahydrofolate. Tetrahydrofolate + NADP+ <=> Dihydrofolate + NADPH + H+ (R00939, EC 1.5.1.3). Catalysed by dihydrofolate reductase: E8M01_17160.
- 5,10-Methylenetetrahydrofolate => 5-Methyltetrahydrofolate. 5-Methyltetrahydrofolate + NAD+ <=> 5,10-Methylenetetrahydrofolate + NADH + H+ (R07168, EC 1.5.1.54). Catalysed by methylenetetrahydrofolate reductase (NADH): metF (E8M01_02825).
- 5,10-Methenyltetrahydrofolate => Folinic acid. Folinic acid <=> 5,10-Methenyltetrahydrofolate + H2O (R02300, EC 2.1.2.10). Catalysed by glycine cleavage system T protein (aminomethyltransferase): gcvT.
- Folinic acid => 5,10-Methenyltetrahydrofolate. ATP + Folinic acid + H+ <=> ADP + Orthophosphate + 5,10-Methenyltetrahydrofolate (R02301, EC 6.3.3.2). Catalysed by 5-formyltetrahydrofolate cyclo-ligase: E8M01_19235.
- 5,10-Methenyltetrahydrofolate => Tetrahydrofolate. 5'-Phosphoribosylglycinamide + 5,10-Methenyltetrahydrofolate + H2O <=> 5'-Phosphoribosyl-N-formylglycinamide + Tetrahydrofolate (R04326, EC 2.1.2.2). Catalysed by phosphoribosylglycinamide formyltransferase 1: E8M01_29925.
- 10-Formyltetrahydrofolate => Tetrahydrofolate. 10-Formyltetrahydrofolate + H2O <=> Formate + Tetrahydrofolate (R00944, EC 3.5.1.10). Catalysed by formyltetrahydrofolate deformylase: purU (E8M01_05715), purU (E8M01_31980).
- 10-Formyltetrahydrofolate <=> Tetrahydrofolate. 10-Formyltetrahydrofolate + 5'-Phosphoribosylglycinamide <=> Tetrahydrofolate + 5'-Phosphoribosyl-N-formylglycinamide (R04325, EC 2.1.2.2). Catalysed by phosphoribosylglycinamide formyltransferase 1: E8M01_29925.
- 10-Formyltetrahydrofolate <=> Tetrahydrofolate. 10-Formyltetrahydrofolate + 1-(5'-Phosphoribosyl)-5-amino-4-imidazolecarboxamide <=> Tetrahydrofolate + 1-(5'-Phosphoribosyl)-5-formamido-4-imidazolecarboxamide (R04560, EC 2.1.2.3). Catalysed by phosphoribosylaminoimidazolecarboxamide formyltransferase / IMP cyclohydrolase: purH (E8M01_11265).
- Folate => Tetrahydrofolate. Tetrahydrofolate + 2 NAD+ <=> Folate + 2 NADH + 2 H+ (R00937, EC 1.5.1.3). Catalysed by dihydrofolate reductase: E8M01_17160.
- Folate => Tetrahydrofolate. Tetrahydrofolate + 2 NADP+ <=> Folate + 2 NADPH + 2 H+ (R00940, EC 1.5.1.3). Catalysed by dihydrofolate reductase: E8M01_17160.
- Folate <=> Dihydrofolate. Dihydrofolate + NAD+ <=> Folate + NADH + H+ (R02235, EC 1.5.1.3). Catalysed by dihydrofolate reductase: E8M01_17160.
- Folate <=> Dihydrofolate. Dihydrofolate + NADP+ <=> Folate + NADPH + H+ (R02236, EC 1.5.1.3). Catalysed by dihydrofolate reductase: E8M01_17160.

[Other genes on the map]
- E8M01_21770: aminomethyl-transferring glycine dehydrogenase subunit GcvPA [K00282; EC 1.4.4.2]
- E8M01_21775: glycine dehydrogenase subunit 2 [K00283; EC 1.4.4.2]
- lpdA (E8M01_07115): dihydrolipoyl dehydrogenase [K00382; EC 1.8.1.4]
- E8M01_19015: dihydrolipoyl dehydrogenase [K00382; EC 1.8.1.4]
- lpdA (E8M01_30745): dihydrolipoyl dehydrogenase [K00382; EC 1.8.1.4]
- gcvH (E8M01_21760): glycine cleavage system H protein [K02437]

[Modules complete in this genome]
- C1-unit interconversion, prokaryotes (M00140)
- Glycine cleavage system (M00621)
